Organism: Arabidopsis thaliana
Source: MapMan bin assignment (PLAZA 5.0)

Adenine phosphoribosyltransferase (5):
APT1, APT2, APT3, APT4, APT5

Hypoxanthine/guanine phosphoribosyltransferase (1):
- HGPT (Hypoxanthine-guanine phosphoribosyltransferase)

Adenosine kinase (2):
ADK1, ADK2

MapMan bin: Nucleotide metabolism > purines > salvage pathway
Identifier: 6.1.3
Parent bin: Nucleotide metabolism > purines
Child terms with annotated genes: Nucleotide metabolism > purines > salvage pathway > adenine phosphoribosyltransferase (5); Nucleotide metabolism > purines > salvage pathway > hypoxanthine/guanine phosphoribosyltransferase (1); Nucleotide metabolism > purines > salvage pathway > adenosine kinase (2)
